Organism: Moritella viscosa, genome GCA_000953735.1 (Gammaproteobacteria); 9 of 9 orthologous groups of one pathway present.

- LpxA, Acyl-[acyl carrier protein]--UDP-N-acetylglucosamine O-acyltransferase (COG1043; EC 2.3.1.129): MVIS_3839 (CED61732.1, 256 aa)
  a (3R)-hydroxyacyl-[ACP] + UDP-N-acetyl-alpha-D-glucosamine = a UDP-3-O-[(3R)-3-hydroxyacyl]-N-acetyl-alpha-D-glucosamine + holo-[ACP]
- LpxC, UDP-3-O-acyl-N-acetylglucosamine deacetylase (COG0774; EC 3.5.1.108): MVIS_4179 (CED62056.1, 307 aa)
  a UDP-3-O-[(3R)-3-hydroxyacyl]-N-acetyl-alpha-D-glucosamine + H2O = a UDP-3-O-[(3R)-3-hydroxyacyl]-alpha-D-glucosamine + acetate
- LpxD, UDP-3-O-[3-hydroxymyristoyl] glucosamine N-acyltransferase (COG1044; EC 2.3.1.191): MVIS_3841 (CED61734.1, 336 aa)
  a UDP-3-O-[(3R)-3-hydroxyacyl]-alpha-D-glucosamine + a (3R)-hydroxyacyl-[ACP] = a UDP-2-N,3-O-bis[(3R)-3-hydroxyacyl]-alpha-D-glucosamine + holo-[ACP] + H(+)
- LpxB, Lipid A disaccharide synthetase (COG0763; EC 2.4.1.182): MVIS_3838 (CED61731.1, 402 aa)
  a lipid X + a UDP-2-N,3-O-bis[(3R)-3-hydroxyacyl]-alpha-D-glucosamine = a lipid A disaccharide + UDP + H(+)
- LpxK, Tetraacyldisaccharide-1-P 4'-kinase (Lipid A 4'-kinase) (COG1663; EC 2.7.1.130): MVIS_1934 (CED59900.1, 330 aa)
  a lipid A disaccharide + ATP = a lipid IVA + ADP + H(+)
- KdsA, 3-deoxy-D-manno-octulosonic acid (KDO) 8-phosphate synthase (COG2877; EC 2.5.1.55): MVIS_3874 (CED61767.1, 284 aa)
  D-arabinose 5-phosphate + phosphoenolpyruvate + H2O = 3-deoxy-alpha-D-manno-2-octulosonate-8-phosphate + phosphate
- KdsB, CMP-2-keto-3-deoxyoctulosonic acid synthetase (COG1212; EC 2.7.7.38): MVIS_1936 (CED59902.1, 251 aa)
  3-deoxy-alpha-D-manno-oct-2-ulosonate + CTP = CMP-3-deoxy-beta-D-manno-octulosonate + diphosphate
- KdtA, 3-deoxy-D-manno-octulosonic-acid transferase (COG1519; EC 2.4.99.12;EC 2.4.99.13): MVIS_0151 (CED58189.1, 435 aa)
  a lipid IVA + CMP-3-deoxy-beta-D-manno-octulosonate = an alpha-Kdo-(2->6)-lipid IVA + CMP + H(+); an alpha-Kdo-(2->6)-lipid IVA + CMP-3-deoxy-beta-D-manno-octulosonate = an alpha-Kdo-(2->4)-alpha-Kdo-(2->6)-lipid IVA + CMP + H(+)
- LpxP, Palmitoleoyl-ACP: Kdo2-lipid-IV acyltransferase (COG1560; EC 2.3.1.242): MVIS_2077 (CED60040.1, 313 aa), MVIS_4082 (CED61961.1, 318 aa)
  (9Z)-hexadecenoyl-[ACP] + alpha-Kdo-(2->4)-alpha-Kdo-(2->6)-lipid IVA (E. coli) = (9Z)-hexadecenoyl-(Kdo)2-lipid IVA (E. coli) + holo-[ACP]

Pathway or system: Lipid A biosynthesis.
